Organism: Muribaculum intestinale. Proteins placed by automatic annotation (unreviewed entries).

Sub-pathway: IMP from hypoxanthine
Step 1 of 1: hypoxanthine phosphoribosyltransferase (EC 2.4.2.8). Genes: A4V02_07670 (A0A1B1S9Z8)
  GMP + diphosphate = guanine + 5-phospho-alpha-D-ribose 1-diphosphate [RHEA:25424]
  IMP + diphosphate = hypoxanthine + 5-phospho-alpha-D-ribose 1-diphosphate [RHEA:17973]

Pathway: IMP biosynthesis via salvage pathway (purine metabolism) in Muribaculum intestinale.
